MapMan bin: External stimuli response > salinity
Species: Lotus japonicus
Database: MapMan bin assignment (PLAZA 5.0)
Identifier: 26.6
Parent bin: External stimuli response
Child terms with annotated genes: External stimuli response > salinity > SOS (Salt Overly Sensitive) signalling pathway (10); External stimuli response > salinity > gibberellin-abscisic acid signalling pathways crosstalk (5)

External stimuli response > salinity > SOS (Salt Overly Sensitive) signalling pathway (10):
- Lj1g0004932
- LjContig00408g0011040
- Lj4g0019755
- Lj4g0008630
- Lj1g0008785
- Lj6g0012231
- Lj5g0015766
- Lj3g0020739
- Lj4g0018899
- LjContig00141g0003223

External stimuli response > salinity > gibberellin-abscisic acid signalling pathways crosstalk (5):
Lj6g0020699, LjContig00155g0015511, Lj6g0011980, Lj4g0007832, Lj1g0026485
